EMBL GEMs Niameybacter massiliensis Mt14: Transport, Outer Membrane
Organism: Niameybacter massiliensis Mt14
8 reactions and 2 genes.
The model file names no subsystems; reactions are grouped by the subsystem or pathway that their identifiers have in BiGG, VMH, KEGG or MetaCyc, so a group may be only a fragment of its pathway.

1. Catechol transport via diffusion  extracellular to periplasm
   Catechol [extracellular space] <-> Catechol [periplasm]

2. Fe-enterobactin transport via ton system (extracellular)
   Fe-enterobactin [extracellular space] + H+ [periplasm] -> H+ [cytosol] + Fe-enterobactin [periplasm]

3. Guanine transport via diffusion (extracellular to periplasm)
   Guanine [extracellular space] <-> Guanine [periplasm]
   Genes: WP_053983926.1

4. 4-hydroxyphenylacetate transport via diffusion (extracellular to periplasm)
   4-Hydroxyphenylacetate [extracellular space] <-> 4-Hydroxyphenylacetate [periplasm]
   Genes: WP_053984666.1

5. Oxalate:Formate antiporter (extracellular to periplasm)
   Oxalate [extracellular space] <-> Oxalate [periplasm]
   Genes: WP_053983926.1

6. Protoheme transport irreversible out via diffusion (periplasm to extracellular)
   Protoheme [periplasm] -> Protoheme [extracellular space]

7. Salmochelin S4 Fe III transport via ton system extracellular
   H+ [periplasm] + Salmochelin-S4-Fe-III [extracellular space] -> H+ [cytosol] + Salmochelin-S4-Fe-III [periplasm]

8. Toluene  outer membrane porin transport
   Toluene [extracellular space] <-> Toluene [periplasm]
   Genes: WP_053983926.1